Inositol phosphate metabolism - Passer montanus (Eurasian tree sparrow)
KEGG pathway pmoa00562
Organism: Passer montanus (Eurasian tree sparrow) (Eukaryotes > Animals > Birds > Passeriformes)
The steps and any description are KEGG's general ones. This genome's genes are matched to them by orthology.
Class: Metabolism > Carbohydrate metabolism

Inositol phosphate metabolism, PI=> PIP2 => Ins(1,4,5)P3 => Ins(1,3,4,5)P4 (module M00130, complete in this genome)
1. 1-Phosphatidyl-D-myo-inositol => 1-Phosphatidyl-1D-myo-inositol 4-phosphate. ATP + 1-Phosphatidyl-D-myo-inositol <=> ADP + 1-Phosphatidyl-1D-myo-inositol 4-phosphate (R03361, EC 2.7.1.67). Catalysed by phosphatidylinositol 4-kinase A: PI4KA (120509588); phosphatidylinositol 4-kinase type 2: PI4K2B (120497490), PI4K2A (120502039); phosphatidylinositol 4-kinase B: PI4KB (120505108).
2. 1-Phosphatidyl-1D-myo-inositol 4-phosphate => 1-Phosphatidyl-D-myo-inositol 4,5-bisphosphate. ATP + 1-Phosphatidyl-1D-myo-inositol 4-phosphate <=> ADP + 1-Phosphatidyl-D-myo-inositol 4,5-bisphosphate (R03469, EC 2.7.1.68). Catalysed by 1-phosphatidylinositol-4-phosphate 5-kinase: PIP5K1C (120496411), 120503949, PIP5K1A (120505107), PIP5K1B (120512032).
3. 1-Phosphatidyl-D-myo-inositol 4,5-bisphosphate => D-myo-Inositol 1,4,5-trisphosphate. 1-Phosphatidyl-D-myo-inositol 4,5-bisphosphate + H2O <=> D-myo-Inositol 1,4,5-trisphosphate + 1,2-Diacyl-sn-glycerol (R03435, EC 3.1.4.11). Catalysed by phosphatidylinositol phospholipase C, gamma-1: 120504669, PLCG1 (120511282); phosphatidylinositol phospholipase C, delta: PLCD4 (120496692), PLCD3 (120498286), PLCD1 (120510581); phosphatidylinositol phospholipase C, beta: PLCB2 (120500956), 120505243, PLCB1 (120505902), PLCB4 (120505967); phosphatidylinositol phospholipase C, gamma-2: PLCG2 (120508082); phosphatidylinositol phospholipase C, epsilon: PLCE1 (120501988); phosphatidylinositol phospholipase C, zeta: PLCZ1 (120501682); phosphatidylinositol phospholipase C, eta: PLCH1 (120504423), PLCH2 (120511120).
4. D-myo-Inositol 1,4,5-trisphosphate => 1D-myo-Inositol 1,3,4,5-tetrakisphosphate. ATP + D-myo-Inositol 1,4,5-trisphosphate <=> ADP + 1D-myo-Inositol 1,3,4,5-tetrakisphosphate (R03433, EC 2.7.1.127). Catalysed by 1D-myo-inositol-triphosphate 3-kinase: ITPKA (120500239), ITPKB (120505981).

Inositol phosphate metabolism, Ins(1,3,4)P3 => phytate (module M00132, complete in this genome)
1. 1D-myo-Inositol 1,3,4-trisphosphate => 1D-myo-Inositol 1,3,4,6-tetrakisphosphate. ATP + 1D-myo-Inositol 1,3,4-trisphosphate <=> ADP + 1D-myo-Inositol 1,3,4,6-tetrakisphosphate (R03429, EC 2.7.1.159). Catalysed by inositol-1,3,4-trisphosphate 5/6-kinase / inositol-tetrakisphosphate 1-kinase: ITPK1 (120503728).
2. 1D-myo-Inositol 1,3,4,6-tetrakisphosphate => 1D-myo-Inositol 1,3,4,5,6-pentakisphosphate. ATP + 1D-myo-Inositol 1,3,4,6-tetrakisphosphate <=> ADP + 1D-myo-Inositol 1,3,4,5,6-pentakisphosphate (R03478, EC 2.7.1.140). Catalysed by inositol-polyphosphate multikinase: IPMK (120507239).
3. 1D-myo-Inositol 1,3,4,5,6-pentakisphosphate => Phytic acid. Phytic acid + ADP <=> 1D-myo-Inositol 1,3,4,5,6-pentakisphosphate + ATP (R05202, EC 2.7.1.158). Catalysed by inositol-pentakisphosphate 2-kinase: IPPK (120514106).

Inositol phosphate metabolism, Ins(1,3,4,5)P4 => Ins(1,3,4)P3 => myo-inositol (module M00131, partly present)
1. 1D-myo-Inositol 1,3,4,5-tetrakisphosphate => 1D-myo-Inositol 1,3,4-trisphosphate. 1D-myo-Inositol 1,3,4,5-tetrakisphosphate + H2O <=> 1D-myo-Inositol 1,3,4-trisphosphate + Orthophosphate (R03430, EC 3.1.3.56). Catalysed by inositol polyphosphate 5-phosphatase INPP5A: INPP5A (120512738); inositol polyphosphate 5-phosphatase INPP5J/K: INPP5K (120507732), INPP5J (120510351).
2. 1D-myo-Inositol 1,3,4-trisphosphate => D-myo-Inositol 3,4-bisphosphate. Reaction R03427. No gene is listed for this step.
3. D-myo-Inositol 3,4-bisphosphate => 1D-myo-Inositol 3-phosphate. D-myo-Inositol 3,4-bisphosphate + H2O <=> 1D-myo-Inositol 3-phosphate + Orthophosphate (R04372, EC 3.1.3.66). Catalysed by inositol polyphosphate-4-phosphatase: INPP4B (120496067), INPP4A (120504528).
4. 1D-myo-Inositol 3-phosphate => myo-Inositol. 1D-myo-Inositol 3-phosphate + H2O <=> myo-Inositol + Orthophosphate (R01187, EC 3.1.3.25). Catalysed by myo-inositol-1(or 4)-monophosphatase: IMPA1 (120499256), IMPA2 (120500713).

Further reactions
* 1-Phosphatidyl-D-myo-inositol => Inositol 1-phosphate. 1-Phosphatidyl-D-myo-inositol + H2O <=> Inositol 1-phosphate + 1,2-Diacyl-sn-glycerol (R03332, EC 3.1.4.11). Catalysed by phosphatidylinositol phospholipase C, gamma-1: 120504669, PLCG1; phosphatidylinositol phospholipase C, delta: PLCD4, PLCD3, PLCD1; phosphatidylinositol phospholipase C, beta: PLCB2, 120505243, PLCB1, PLCB4; phosphatidylinositol phospholipase C, gamma-2: PLCG2; phosphatidylinositol phospholipase C, epsilon: PLCE1; phosphatidylinositol phospholipase C, zeta: PLCZ1; phosphatidylinositol phospholipase C, eta: PLCH1, PLCH2.
* Inositol 1-phosphate => myo-Inositol. Inositol 1-phosphate + H2O <=> myo-Inositol + Orthophosphate (R01185, EC 3.1.3.25). Catalysed by myo-inositol-1(or 4)-monophosphatase: IMPA1, IMPA2.
* 3-Oxopropanoate => Acetyl-CoA. 3-Oxopropanoate + CoA + NAD+ <=> Acetyl-CoA + CO2 + NADH + H+ (R00705, EC 1.2.1.18, 1.2.1.27). Catalysed by malonate-semialdehyde dehydrogenase (acetylating) / methylmalonate-semialdehyde dehydrogenase: ALDH6A1 (120500212).
* 3-Oxopropanoate => Acetyl-CoA. 3-Oxopropanoate + CoA + NADP+ <=> Acetyl-CoA + CO2 + NADPH + H+ (R00706, EC 1.2.1.18). Catalysed by malonate-semialdehyde dehydrogenase (acetylating) / methylmalonate-semialdehyde dehydrogenase: ALDH6A1.
* Glycerone phosphate => D-Glyceraldehyde 3-phosphate. D-Glyceraldehyde 3-phosphate <=> Glycerone phosphate (R01015, EC 5.3.1.1). Catalysed by triosephosphate isomerase (TIM): TPI1 (120506404).
* myo-Inositol => D-Glucuronate. myo-Inositol + Oxygen <=> D-Glucuronate + H2O (R01184, EC 1.13.99.1). Catalysed by inositol oxygenase: MIOX (120500127).
* 1-Phosphatidyl-D-myo-inositol => 1-Phosphatidyl-1D-myo-inositol 3-phosphate. ATP + 1-Phosphatidyl-D-myo-inositol <=> ADP + 1-Phosphatidyl-1D-myo-inositol 3-phosphate (R03362, EC 2.7.1.137, 2.7.1.154). Catalysed by phosphatidylinositol 3-kinase: PIK3C3 (120497697); phosphatidylinositol-4-phosphate 3-kinase: PIK3C2B (120499085), PIK3C2A (120501177), PIK3C2G (120501717).
* 1-Phosphatidyl-1D-myo-inositol 3-phosphate => 1-Phosphatidyl-D-myo-inositol. 1-Phosphatidyl-1D-myo-inositol 3-phosphate + H2O <=> 1-Phosphatidyl-D-myo-inositol + Orthophosphate (R03363, EC 3.1.3.64, 3.1.3.67). Catalysed by myotubularin: MTM1 (120506154); phosphatidylinositol-3,4,5-trisphosphate 3-phosphatase and dual-specificity protein phosphatase PTEN: PTEN (120499692).
* Phosphatidylinositol-3,4,5-trisphosphate => 1-Phosphatidyl-D-myo-inositol 4,5-bisphosphate. Phosphatidylinositol-3,4,5-trisphosphate + H2O <=> 1-Phosphatidyl-D-myo-inositol 4,5-bisphosphate + Orthophosphate (R04513, EC 3.1.3.67). Catalysed by phosphatidylinositol-3,4,5-trisphosphate 3-phosphatase and dual-specificity protein phosphatase PTEN: PTEN.
* 1-Phosphatidyl-D-myo-inositol 4,5-bisphosphate => 1-Phosphatidyl-1D-myo-inositol 4-phosphate. 1-Phosphatidyl-D-myo-inositol 4,5-bisphosphate + H2O <=> 1-Phosphatidyl-1D-myo-inositol 4-phosphate + Orthophosphate (R04404, EC 3.1.3.36). Catalysed by inositol polyphosphate 5-phosphatase INPP5B/F: INPP5B (120511740), OCRL (120512653); inositol polyphosphate 5-phosphatase INPP5E: INPP5E (120512456); synaptojanin: SYNJ1 (120496503), SYNJ2 (120501495).
* 1-Phosphatidyl-1D-myo-inositol 4-phosphate => 1-Phosphatidyl-1D-myo-inositol 3,4-bisphosphate. ATP + 1-Phosphatidyl-1D-myo-inositol 4-phosphate <=> ADP + 1-Phosphatidyl-1D-myo-inositol 3,4-bisphosphate (R05795, EC 2.7.1.154). Catalysed by phosphatidylinositol-4-phosphate 3-kinase: PIK3C2B, PIK3C2A, PIK3C2G.
* 1-Phosphatidyl-1D-myo-inositol 3,4-bisphosphate => 1-Phosphatidyl-1D-myo-inositol 3-phosphate. 1-Phosphatidyl-1D-myo-inositol 3,4-bisphosphate + H2O <=> 1-Phosphatidyl-1D-myo-inositol 3-phosphate + Orthophosphate (R07299, EC 3.1.3.66). Catalysed by inositol polyphosphate-4-phosphatase: INPP4B, INPP4A.
* 1-Phosphatidyl-1D-myo-inositol 3-phosphate => 1-Phosphatidyl-1D-myo-inositol 3,5-bisphosphate. ATP + 1-Phosphatidyl-1D-myo-inositol 3-phosphate <=> ADP + 1-Phosphatidyl-1D-myo-inositol 3,5-bisphosphate (R05802, EC 2.7.1.150). Catalysed by 1-phosphatidylinositol-3-phosphate 5-kinase: PIKFYVE (120497393).
* 1-Phosphatidyl-1D-myo-inositol 3,5-bisphosphate => 1-Phosphatidyl-1D-myo-inositol 5-phosphate. 1-Phosphatidyl-1D-myo-inositol 3,5-bisphosphate + H2O <=> 1-Phosphatidyl-1D-myo-inositol 5-phosphate + Orthophosphate (R10928, EC 3.1.3.95). Catalysed by myotubularin: MTM1; myotubularin-related protein 1/2: MTMR1 (120506166), MTMR2 (120506599); myotubularin-related protein 3/4: MTMR3 (120510278), MTMR4 (120513436); myotubularin-related protein 6/7/8: MTMR7 (120497932), MTMR6 (120506605), MTMR8 (120512677); myotubularin-related protein 14: MTMR14 (120513996).
* 1-Phosphatidyl-1D-myo-inositol 5-phosphate => 1-Phosphatidyl-D-myo-inositol 4,5-bisphosphate. ATP + 1-Phosphatidyl-1D-myo-inositol 5-phosphate <=> ADP + 1-Phosphatidyl-D-myo-inositol 4,5-bisphosphate (R05803, EC 2.7.1.149). Catalysed by 1-phosphatidylinositol-5-phosphate 4-kinase: PIP4K2B (120500157), PIP4K2A (120502529), PIP4K2C (120504960).
* 1-Phosphatidyl-D-myo-inositol 4,5-bisphosphate => Phosphatidylinositol-3,4,5-trisphosphate. ATP + 1-Phosphatidyl-D-myo-inositol 4,5-bisphosphate <=> ADP + Phosphatidylinositol-3,4,5-trisphosphate (R04545, EC 2.7.1.153). Catalysed by phosphatidylinositol-4,5-bisphosphate 3-kinase catalytic subunit alpha/beta/delta: PIK3CA (120504196), PIK3CD (120511114), PIK3CB (120511220); phosphatidylinositol-4,5-bisphosphate 3-kinase catalytic subunit gamma: PIK3CG (120509280).
* Phosphatidylinositol-3,4,5-trisphosphate => 1-Phosphatidyl-1D-myo-inositol 3,4-bisphosphate. Phosphatidylinositol-3,4,5-trisphosphate + H2O <=> 1-Phosphatidyl-1D-myo-inositol 3,4-bisphosphate + Orthophosphate (R09827, EC 3.1.3.36, 3.1.3.86). Catalysed by inositol polyphosphate 5-phosphatase INPP5B/F: INPP5B, OCRL; phosphatidylinositol-3,4,5-trisphosphate 5-phosphatase 1: INPP5D (120500937); phosphatidylinositol-3,4,5-trisphosphate 5-phosphatase 2: INPPL1 (120500064), 120508713; inositol polyphosphate 5-phosphatase INPP5E: INPP5E; synaptojanin: SYNJ1, SYNJ2.
* 1-Phosphatidyl-1D-myo-inositol 3,5-bisphosphate => 1-Phosphatidyl-1D-myo-inositol 3-phosphate. 1-Phosphatidyl-1D-myo-inositol 3,5-bisphosphate + H2O <=> 1-Phosphatidyl-1D-myo-inositol 3-phosphate + Orthophosphate (R12124, EC 3.1.3.-). Catalysed by phosphatidylinositol 3,5-bisphosphate 5-phosphatase: FIG4 (120510261).
* 1-Phosphatidyl-1D-myo-inositol 4-phosphate => 1-Phosphatidyl-D-myo-inositol. 1-Phosphatidyl-1D-myo-inositol 4-phosphate + H2O <=> 1-Phosphatidyl-D-myo-inositol + Orthophosphate (R11680, EC 3.1.3.-). Catalysed by phosphatidylinositol 4-phosphatase: SACM1L (120505018); phosphatidylinositol 4-phosphatase: INPP5F (120501915).
* D-myo-Inositol 1,4,5-trisphosphate => 1D-myo-Inositol 1,4-bisphosphate. D-myo-Inositol 1,4,5-trisphosphate + H2O <=> 1D-myo-Inositol 1,4-bisphosphate + Orthophosphate (R03394, EC 3.1.3.56). Catalysed by inositol polyphosphate 5-phosphatase INPP5A: INPP5A; inositol polyphosphate 5-phosphatase INPP5J/K: INPP5K, INPP5J.
* myo-Inositol 4-phosphate => myo-Inositol. myo-Inositol 4-phosphate + H2O <=> myo-Inositol + Orthophosphate (R01186, EC 3.1.3.25). Catalysed by myo-inositol-1(or 4)-monophosphatase: IMPA1, IMPA2.
* D-myo-Inositol 1,4,5-trisphosphate => 1D-myo-Inositol 1,4,5,6-tetrakisphosphate. ATP + D-myo-Inositol 1,4,5-trisphosphate <=> ADP + 1D-myo-Inositol 1,4,5,6-tetrakisphosphate (R05800, EC 2.7.1.151). Catalysed by inositol-polyphosphate multikinase: IPMK.
* 1D-myo-Inositol 1,4,5,6-tetrakisphosphate => 1D-myo-Inositol 1,3,4,5,6-pentakisphosphate. ATP + 1D-myo-Inositol 1,4,5,6-tetrakisphosphate <=> ADP + 1D-myo-Inositol 1,3,4,5,6-pentakisphosphate (R05801, EC 2.7.1.151). Catalysed by inositol-polyphosphate multikinase: IPMK.
* 1D-myo-Inositol 1,3,4,5-tetrakisphosphate => D-myo-Inositol 1,4,5-trisphosphate. 1D-myo-Inositol 1,3,4,5-tetrakisphosphate + H2O <=> D-myo-Inositol 1,4,5-trisphosphate + Orthophosphate (R03434, EC 3.1.3.62). Catalysed by multiple inositol-polyphosphate phosphatase / 2,3-bisphosphoglycerate 3-phosphatase: MINPP1 (120499702).
* 1D-myo-Inositol 1,3,4-trisphosphate => 1D-myo-Inositol 1,3,4,5-tetrakisphosphate. ATP + 1D-myo-Inositol 1,3,4-trisphosphate <=> ADP + 1D-myo-Inositol 1,3,4,5-tetrakisphosphate (R03428, EC 2.7.1.159). Catalysed by inositol-1,3,4-trisphosphate 5/6-kinase / inositol-tetrakisphosphate 1-kinase: ITPK1.
* Phytic acid => 1-Diphosinositol pentakisphosphate. ATP + Phytic acid <=> ADP + 1-Diphosinositol pentakisphosphate (R05799, EC 2.7.4.24). Catalysed by inositol-hexakisphosphate/diphosphoinositol-pentakisphosphate 1-kinase: PPIP5K2 (120500578), PPIP5K1 (120508826).
* 1-Diphosinositol pentakisphosphate => 1D-myo-Inositol 1,5-bis(diphosphate) 2,3,4,6-tetrakisphosphate. ATP + 1-Diphosinositol pentakisphosphate <=> ADP + 1D-myo-Inositol 1,5-bis(diphosphate) 2,3,4,6-tetrakisphosphate (R10548, EC 2.7.4.21). Catalysed by inositol-hexakisphosphate 5-kinase: IP6K1 (120495757), IP6K3 (120495888), IP6K2 (120514046).
* Phytic acid => 5-PP-InsP5. ATP + Phytic acid <=> ADP + 5-PP-InsP5 (R09087, EC 2.7.4.21). Catalysed by inositol-hexakisphosphate 5-kinase: IP6K1, IP6K3, IP6K2.
* 5-PP-InsP5 => 1D-myo-Inositol 1,5-bis(diphosphate) 2,3,4,6-tetrakisphosphate. ATP + 5-PP-InsP5 <=> ADP + 1D-myo-Inositol 1,5-bis(diphosphate) 2,3,4,6-tetrakisphosphate (R08964, EC 2.7.4.24). Catalysed by inositol-hexakisphosphate/diphosphoinositol-pentakisphosphate 1-kinase: PPIP5K2, PPIP5K1.
* D-myo-Inositol 1,3-bisphosphate => Inositol 1-phosphate. D-myo-Inositol 1,3-bisphosphate + H2O <=> Inositol 1-phosphate + Orthophosphate (R03330, EC 3.1.3.64). Catalysed by myotubularin: MTM1.
* 1D-myo-Inositol 3,4,5,6-tetrakisphosphate <=> 1D-myo-Inositol 1,3,4,5,6-pentakisphosphate. ATP + 1D-myo-Inositol 3,4,5,6-tetrakisphosphate <=> ADP + 1D-myo-Inositol 1,3,4,5,6-pentakisphosphate (R03479, EC 2.7.1.134). Catalysed by inositol-1,3,4-trisphosphate 5/6-kinase / inositol-tetrakisphosphate 1-kinase: ITPK1.
* D-Glucose 6-phosphate <=> 1D-myo-Inositol 3-phosphate (R07324, EC 5.5.1.4). Catalysed by myo-inositol-1-phosphate synthase: ISYNA1 (120499026).

Compounds on the reference map, across all species
Acetyl-CoA; D-Glucose 6-phosphate; Glycerone phosphate; D-Glyceraldehyde 3-phosphate; myo-Inositol; D-Glucuronate; 3-Oxopropanoate; D-Tagaturonate; 1,2-Diacyl-sn-glycerol; 2,4,6/3,5-Pentahydroxycyclohexanone; Inositol 1-phosphate; 1-Phosphatidyl-D-myo-inositol; Phytic acid; 1D-myo-Inositol 1,4-bisphosphate; 1D-myo-Inositol 1,3,4-trisphosphate; D-myo-Inositol 1,4,5-trisphosphate; 1D-myo-Inositol 1,3,4,5-tetrakisphosphate; 1-Phosphatidyl-1D-myo-inositol 4-phosphate; 1D-myo-Inositol 1,3,4,5,6-pentakisphosphate; myo-Inositol 4-phosphate; D-Bornesitol; L-Bornesitol; 1D-myo-Inositol 3-phosphate; D-myo-Inositol 1,3-bisphosphate; D-myo-Inositol 3,4-bisphosphate; 3D-3,5/4-Trihydroxycyclohexane-1,2-dione; 1D-myo-Inositol 1,3,4,6-tetrakisphosphate; 1D-myo-Inositol 3,4,5,6-tetrakisphosphate; 1-Phosphatidyl-1D-myo-inositol 3-phosphate; D-myo-Inositol 1,2,4,5,6-pentakisphosphate; Inositol 1,2,3,5,6-pentakisphosphate; 1-Phosphatidyl-D-myo-inositol 4,5-bisphosphate; Phosphatidylinositol-3,4,5-trisphosphate; scyllo-Inositol; 2-Deoxy-5-keto-D-gluconic acid; 2-Deoxy-5-keto-D-gluconic acid 6-phosphate; 1-Phosphatidyl-1D-myo-inositol 3,4-bisphosphate; 1D-myo-Inositol 1,4,5,6-tetrakisphosphate; 1-Phosphatidyl-1D-myo-inositol 3,5-bisphosphate; 1-Phosphatidyl-1D-myo-inositol 5-phosphate; 5-Deoxy-D-glucuronate; CDP-1L-myo-inositol; Bis(1L-myo-inositol)-3,1'-phosphate 1-phosphate; 1D-chiro-Inositol; 1-Keto-D-chiro-inositol; 3-Dehydro-scyllo-inosose; 5-Dehydro-L-gluconate

Modules complete in this genome
* Inositol phosphate metabolism, PI=> PIP2 => Ins(1,4,5)P3 => Ins(1,3,4,5)P4 (M00130)
* Inositol phosphate metabolism, Ins(1,3,4)P3 => phytate (M00132)

Related pathways
* Glycolysis / Gluconeogenesis; Citrate cycle (TCA cycle); Pentose and glucuronate interconversions; Glycerophospholipid metabolism
